MapMan bin: External stimuli response > virus > tobamovirus multiplication > replication host factor (TOM1)
Species: Cucumis sativus L.
Database: MapMan bin assignment (PLAZA 5.0)
Identifier: 26.11.2.1
Parent bin: External stimuli response > virus > tobamovirus multiplication

Genes assigned to this bin (4):
CsaV3_1G010880, CsaV3_5G012610, CsaV3_5G012810, CsaV3_7G006540
